RNA degradation - Edaphobacter albus
KEGG pathway edg03018
Organism: Edaphobacter albus (Prokaryotes > Bacteria > Acidobacteriota > Edaphobacter)
Projected from a reference pathway through KEGG orthologs, so not all of it need apply to this organism.
Class: Genetic Information Processing > Folding, sorting and degradation

## Genes
* eno (H7846_10910): phosphopyruvate hydratase [K01689; EC 4.2.1.11]
* pnp (H7846_10170): polyribonucleotide nucleotidyltransferase [K00962; EC 2.7.7.8]
* H7846_15500: DEAD/DEAH box helicase [K11927; EC 5.6.2.7]
* H7846_17100: VacB/RNase II family 3'-5' exoribonuclease [K12573; EC 3.1.13.1]
* rho (H7846_15395): transcription termination factor Rho [K03628]
* H7846_16485: ribonuclease J [K12574; EC 3.1.-.-]
* dnaK (H7846_14540): molecular chaperone DnaK [K04043]
* hscA (H7846_17360): Fe-S protein assembly chaperone HscA [K04043]
* groL (H7846_08155): chaperonin GroEL [K04077; EC 5.6.1.7]
* hfq (H7846_13530): RNA chaperone Hfq [K03666]
* ppk1 (H7846_08355): polyphosphate kinase 1 [K00937; EC 2.7.4.1]
